Purine nucleoside salvage in Modestobacter versicolor

Class: Purine metabolism. Proteins placed by automatic annotation (unreviewed entries).

Member: purine-nucleoside phosphorylase (EC 2.4.2.1). Genes: DMO24_04425 (A0A323VD14)
  a purine 2'-deoxy-D-ribonucleoside + phosphate = a purine nucleobase + 2-deoxy-alpha-D-ribose 1-phosphate [RHEA:36431]
